Isoprenoid biosynthesis in Pseudolabrys sp. FHR47

Genome GCF_005153485.1 (Alphaproteobacteria); 10 of 18 orthologous groups present.

- GlpA, Glycerol-3-phosphate dehydrogenase (COG0578; EC 1.1.5.3): E8Q40_RS19325 (WP_137046067.1, 509 aa)
  a quinone + sn-glycerol 3-phosphate = dihydroxyacetone phosphate + a quinol
- GpsA, Glycerol-3-phosphate dehydrogenase (COG0240; EC 1.1.1.94): E8Q40_RS00695 (WP_137042581.1, 324 aa), E8Q40_RS15605 (WP_137045407.1, 359 aa)
  (1) sn-glycerol 3-phosphate + NAD(+) = dihydroxyacetone phosphate + NADH + H(+). (2) sn-glycerol 3-phosphate + NADP(+) = dihydroxyacetone phosphate + NADPH + H(+)
- LldD, Isopentenyl-diphosphate delta-isomerase (COG1304; EC 5.3.3.2): E8Q40_RS01440 (WP_137042716.1, 387 aa), E8Q40_RS12705 (WP_137044906.1, 408 aa), E8Q40_RS18300 (WP_137045892.1, 401 aa), E8Q40_RS19005 (WP_137046010.1, 380 aa)
  isopentenyl diphosphate = dimethylallyl diphosphate
- Dxr, 1-deoxy-D-xylulose 5-phosphate reductoisomerase (COG0743; EC 1.1.1.267): E8Q40_RS11545 (WP_168197809.1, 411 aa)
  2-C-methyl-D-erythritol 4-phosphate + NADP(+) = 1-deoxy-D-xylulose 5-phosphate + NADPH + H(+)
- IspA, Geranylgeranyl pyrophosphate synthase (COG0142; EC 2.5.1.10): E8Q40_RS02150 (WP_137042841.1, 309 aa), E8Q40_RS17075 (WP_137045679.1, 335 aa)
  isopentenyl diphosphate + (2E)-geranyl diphosphate = (2E,6E)-farnesyl diphosphate + diphosphate
- IspD, 2-C-methyl-D-erythritol 4-phosphate cytidylyltransferase (COG1211; EC 2.7.7.60): E8Q40_RS11805 (WP_137044750.1, 393 aa)
  2-C-methyl-D-erythritol 4-phosphate + CTP + H(+) = 4-CDP-2-C-methyl-D-erythritol + diphosphate
- IspE, 4-diphosphocytidyl-2-C-methyl-D-erythritol 2-phosphate synthase (COG1947; EC 2.7.1.148): E8Q40_RS17085 (WP_137045681.1, 292 aa)
  4-CDP-2-C-methyl-D-erythritol + ATP = 4-CDP-2-C-methyl-D-erythritol 2-phosphate + ADP + H(+)
- IspF, 2-C-methyl-D-erythritol 2,4-cyclodiphosphate synthase (COG0245; EC 4.6.1.12): E8Q40_RS11805 (WP_137044750.1, 393 aa)
  4-CDP-2-C-methyl-D-erythritol 2-phosphate = 2-C-methyl-D-erythritol 2,4-cyclic diphosphate + CMP
- IspG, 4-hydroxy-3-methylbut-2-enyl diphosphate synthase IspG/GcpE (COG0821; EC 1.17.7.1;EC 1.17.7.3): E8Q40_RS02135 (WP_137042838.1, 412 aa)
  (2E)-4-hydroxy-3-methylbut-2-enyl diphosphate + 2 oxidized [2Fe-2S]-[ferredoxin] + H2O = 2-C-methyl-D-erythritol 2,4-cyclic diphosphate + 2 reduced [2Fe-2S]-[ferredoxin] + H(+); (2E)-4-hydroxy-3-methylbut-2-enyl diphosphate + oxidized [flavodoxin] + H2O + 2 H(+) = 2-C-methyl-D-erythritol 2,4-cyclic diphosphate + reduced [flavodoxin]
- IspH, 4-Hydroxy-3-methylbut-2-enyl diphosphate reductase IspH (COG0761; EC 1.17.7.4): E8Q40_RS18650 (WP_137046820.1, 333 aa)
  (1) isopentenyl diphosphate + 2 oxidized [2Fe-2S]-[ferredoxin] + H2O = (2E)-4-hydroxy-3-methylbut-2-enyl diphosphate + 2 reduced [2Fe-2S]-[ferredoxin] + 2 H(+). (2) dimethylallyl diphosphate + 2 oxidized [2Fe-2S]-[ferredoxin] + H2O = (2E)-4-hydroxy-3-methylbut-2-enyl diphosphate + 2 reduced [2Fe-2S]-[ferredoxin] + 2 H(+)
Not found in this genome: DAK1 (COG2376), GldA (COG0371), PksG (COG3425), HMG1 (COG1257), ERG12 (COG1577), ERG8 (COG3890), MVD1 (COG3407), Idi (COG1443)
